Phosphatidylethanolamine biosynthesis in Clostridium estertheticum

Class: Phospholipid metabolism. Proteins placed by automatic annotation (unreviewed entries).

Sub-pathway: phosphatidylethanolamine from CDP-diacylglycerol
Step 2 of 2: phosphatidylserine decarboxylase (EC 4.1.1.65). Genes: psd (A7L45_15525, A0A1J0GN78)
  a 1,2-diacyl-sn-glycero-3-phospho-L-serine + H(+) = a 1,2-diacyl-sn-glycero-3-phosphoethanolamine + CO2 [RHEA:20828]
